Glycerol degradation via glycerol kinase pathway in Ruegeria marina

Class: Polyol metabolism. Proteins placed by automatic annotation (unreviewed entries).

Sub-pathway: sn-glycerol 3-phosphate from glycerol
Step 1 of 1: glycerol kinase (EC 2.7.1.30). Genes: glpK (SAMN04488239_11315, A0A1G6ZJK5), glpK (SAMN04488239_11482, A0A1G7AD14)
  glycerol + ATP = sn-glycerol 3-phosphate + ADP + H(+) [RHEA:21644]
